Polyketide sugar unit biosynthesis - Pseudomonas alloputida
KEGG pathway pald00523
Organism: Pseudomonas alloputida (Prokaryotes > Bacteria > other Gammaproteobacteria > Pseudomonas)
Projected from a reference pathway through KEGG orthologs, so not all of it need apply to this organism.
Class: Metabolism > Metabolism of terpenoids and polyketides

dTDP-L-Rha biosynthesis, Glc-1P => dTDP-L-Rha (module M00793, complete in this genome)
1) D-Glucose 1-phosphate => dTDP-glucose. dTTP + D-Glucose 1-phosphate <=> Diphosphate + dTDP-glucose (R02328, EC 2.7.7.24). Catalysed by glucose-1-phosphate thymidylyltransferase: rfbA (LU682_021960).
2) dTDP-glucose => dTDP-4-oxo-6-deoxy-D-glucose. dTDP-glucose <=> dTDP-4-oxo-6-deoxy-D-glucose + H2O (R06513, EC 4.2.1.46). Catalysed by dTDP-glucose 4,6-dehydratase: rfbB (LU682_021950).
3) dTDP-4-oxo-6-deoxy-D-glucose <=> dTDP-4-dehydro-beta-L-rhamnose (R06514, EC 5.1.3.13). Catalysed by dTDP-4-dehydrorhamnose 3,5-epimerase: rfbC (LU682_001185), rfbC (LU682_021965).
4) dTDP-4-dehydro-beta-L-rhamnose => dTDP-L-rhamnose. dTDP-L-rhamnose + NADP+ <=> dTDP-4-dehydro-beta-L-rhamnose + NADPH + H+ (R02777, EC 1.1.1.133). Catalysed by dTDP-4-dehydrorhamnose reductase: LU682_002555, rfbD (LU682_021955).

Compounds on the reference map, across all species
D-Glucose 1-phosphate; dTDP-4-dehydro-beta-L-rhamnose; dTDP-glucose; dTDP-6-deoxy-beta-L-talose; dTDP-L-rhamnose; dTDP-4-amino-4,6-dideoxy-D-glucose; dTDP-D-glucuronate; dTDP-3,4-dioxo-2,6-dideoxy-D-glucose; dTDP-D-fucose; dTDP-4-dimethylamino-4,6-dideoxy-5-C-methyl-D-allose; dTDP-4-oxo-5-C-methyl-L-rhamnose; dTDP-4-amino-4,6-dideoxy-5-C-methyl-D-allose; dTDP-4-oxo-6-deoxy-D-glucose; dTDP-3-oxo-6-deoxy-D-glucose; dTDP-3-oxo-4,6-dideoxy-D-glucose; dTDP-3-amino-3,4,6-trideoxy-D-glucose; dTDP-D-desosamine; dTDP-6-deoxy-D-allose; dTDP-3-methyl-4-oxo-2,6-dideoxy-L-allose; dTDP-L-mycarose; Maltol; dTDP-L-megosamine; dTDP-L-olivose; dTDP-L-oleandrose; dTDP-4-oxo-2,6-dideoxy-D-glucose; dTDP-3-amino-3,6-dideoxy-D-glucose; dTDP-4-oxo-6-deoxy-D-allose; dTDP-4-oxo-2,6-dideoxy-L-mannose; dTDP-4-oxo-2,6-dideoxy-D-allose; dTDP-D-mycaminose; dTDP-3-amino-2,3,6-trideoxy-4-keto-D-glucose; dTDP-5-dimethyl-L-lyxose; dTDP-3-oxo-2,6-dideoxy-D-glucose; dTDP-2,6-dideoxy-D-kanosamine; dTDP-D-angolosamine; dTDP-4-oxo-2,3,6-trideoxy-D-glucose; dTDP-4-amino-2,3,4,6-tetradeoxy-D-glucose; dTDP-D-forosamine; dTDP-3-methyl-4-oxo-2,6-dideoxy-D-glucose; dTDP-3-amino-3,6-dideoxy-alpha-D-galactopyranose; dTDP-3-dimethylamino-3,6-dideoxy-alpha-D-galactopyranose; dTDP-3-dehydro-6-deoxy-alpha-D-galactopyranose; dTDP-3-acetamido-3,6-dideoxy-alpha-D-galactopyranose; dTDP-alpha-D-fucofuranose; dTDP-3-O-methyl-4-oxo-2,6-dideoxy-L-mannose; dTDP-3-N,N-dimethylamino-2,3,6-trideoxy-4-keto-D-glucose; dTDP-3-N,N-dimethylamino-4-oxo-2,3,6-trideoxy-L-allose; dTDP-4-hydroxyamino-4,6-dideoxy-alpha-D-glucose; dTDP-4-deoxy-4-thio-alpha-D-digitoxose; dTDP-3-O-methyl-beta-L-rhamnose; dTDP-4-oxo-alpha-D-xylose; dTDP-4-oxo-2-deoxy-alpha-D-pentos-2-ene; dTDP-4-oxo-2-deoxy-beta-L-xylose; dTDP-4-amino-2,4-dideoxy-beta-L-xylose; dTDP-4-methylamino-2,4-dideoxy-beta-L-xylose; dTDP-4-ethylamino-3-O-methyl-2,4-dideoxy-L-threo-pentopyranose; dTDP-3-methyl-4-oxo-alpha-D-ribopyranose; dTDP-madurosamine

Modules complete in this genome
  dTDP-L-Rha biosynthesis, Glc-1P => dTDP-L-Rha (M00793)

Related pathways
  Novobiocin biosynthesis; Amino sugar and nucleotide sugar metabolism; Streptomycin biosynthesis
